Organism: Mus musculus (translated from human by orthology)
Modification: acetylation

Substrates and sites (the sources may list a subunit or partner of the modifying enzyme):
- H3-3a; H3-3b: Lys10 [SIGNOR; PMID 34811519]; Lys15 [SIGNOR; PMID 34811519]
- H3c1; H3c8; H3c10; H3c11: Lys10 [SIGNOR; PMID 34811519]; Lys15 [SIGNOR; PMID 34811519]
- H3c2; H3c3; H3c4; H3c6; H3c7; H3c13; H3c14; H3c15: Lys10 [SIGNOR; PMID 34811519]; Lys15 [SIGNOR; PMID 34811519]

Enzyme: Supt3